Clusters of the STRING functional association network
Organism: Pimelobacter simplex

Methylglyoxal metabolic process, and Secreted: AJR18073.1 (Hypothetical protein); AIY15991.1 (RidA/YER057c/UK114 superfamily, group 1); AJR18074.1 (Hypothetical protein); AIY15992.2 (Zn-dependent hydrolase, including glyoxylase); AIY15993.2 (Conserved repeat domain protein)
Arsenical pump ATPase, ArsA/GET3, and 3-beta hydroxysteroid dehydrogenase/isomerase family: AIY15986.1 (Arsenical pump-driving ATPase); AIY15987.2 (Arsenical pump-driving ATPase); AIY16073.1 (UDP-glucose 4-epimerase); AIY16074.1 (Phospholipid/glycerol acyltransferase); AIY16526.1 (N-formylglutamate deformylase)
Mixed, incl. Ubiquinone binding, and HSP20-like chaperone: AJR18019.1 (Putative membrane protein); AIY17159.1 (Hypothetical protein); arsA (Arsenical pump-driving ATPase); AIY17161.1 (Hypothetical protein); AIY17164.2 (Putative integral membrane protein)
Mixed, incl. Heparin binding, and Sulfite exporter TauE/SafE: AJR18699.1 (Hypothetical protein); AJR18701.1 (Hypothetical protein); AIY20122.2 (Conserved membrane protein); AJR18698.1 (Histone protein); AIY18857.1 (Transcriptional regulator, XRE family); AJR18700.1 (Putative sulfate permease)
Mixed, incl. Peptidase inhibitor I9, and Amidine-lyase activity: AJR18644.1 (Alkaline serine exoprotease A precursor); AIY18523.2 (Histone acetyltransferase HPA2-related acetyltransferase); AIY18524.1 (Hypothetical protein); AIY19598.1 (GCN5 family acetyltransferase); AIY19600.1 (1-acyl-sn-glycerol-3-phosphate acyltransferase)
Mixed, incl. MDMPI C-terminal, and Glycosyl hydrolases family 43: AJR18752.1 (Hypothetical protein); AIY19087.1 (Putative oxidoreductase/Short-chain dehydrogenase); AIY19088.1 (Hypothetical protein); AIY19089.1 (Glycoside hydrolase, family 43); AIY19090.1 (3-methylmercaptopropionyl-CoA dehydrogenase (DmdC))
Mostly uncharacterized, incl. Chaperone binding, and Ring hydroxylating beta subunit: AIY16739.1 (Hypothetical protein); AIY19790.2 (Putative RNA polymerase ECF-subfamily sigma factor); AIY16740.1 (Multidrug-efflux transporter, putative); AIY16741.1 (Transcriptional regulator, MarR family); AIY16742.1 (Hypothetical protein); clpS (ATP-dependent Clp protease adaptor protein ClpS); AIY16744.1 (DUF2017 domain-containing protein); AIY16848.1 (Hypothetical protein); AIY16849.1 (Hypothetical protein); AIY16865.1 (GCN5-related N-acetyltransferase); AIY16866.1 (Ferredoxin); AIY17844.1 (Phenazine biosynthesis protein PhzF like); AJR18486.1 (Hypothetical protein); pepA (Cytosol aminopeptidase PepA)
Mixed, incl. Chaperone binding, and Tetracycline resistance protein TetA/multidrug resistance protein MdtG: AIY16740.1 (Multidrug-efflux transporter, putative); AIY16741.1 (Transcriptional regulator, MarR family); AIY16742.1 (Hypothetical protein); clpS (ATP-dependent Clp protease adaptor protein ClpS); AIY16744.1 (DUF2017 domain-containing protein)
Acyl-CoA dehydrogenase, C-terminal domain, and Acyl-CoA dehydrogenase, C-terminal domain: AIY17656.2 (Short chain dehydrogenase); AIY17657.1 (acyl-CoA dehydrogenase, Mycobacterial subgroup FADE30); AIY17658.1 (acyl-CoA dehydrogenase, Mycobacterial subgroup FADE31); AIY17659.1 (acyl-CoA dehydrogenase, Mycobacterial subgroup FADE32); AIY17660.1 (acyl-CoA dehydrogenase, Mycobacterial subgroup FADE33)
Mixed, incl. Ring hydroxylating beta subunit, and Peptidase M17, leucine aminopeptidase: AIY16848.1 (Hypothetical protein); AIY16849.1 (Hypothetical protein); AIY16865.1 (GCN5-related N-acetyltransferase); AIY16866.1 (Ferredoxin); AIY17844.1 (Phenazine biosynthesis protein PhzF like); AJR18486.1 (Hypothetical protein); pepA (Cytosol aminopeptidase PepA)
Mostly uncharacterized, incl. Polyol metabolic process, and SEC-C motif: AIY16459.1 (Putative membrane protein); AJR18172.1 (Hypothetical protein); AIY17249.1 (Hypothetical protein); AIY17250.1 (Methyltransferase type 11); AIY17251.1 (SAM-dependent methyltransferase); AJR18370.1 (UPF0225 protein YchJ); AIY17275.1 (FAD-dependent oxidoreductase); AJR18371.1 (Permease of the major facilitator superfamily); suhB (Inositol-1-monophosphatase); AIY19897.1 (L-gulono-1,4-lactone oxidase); AJR18411.1 (RecB family exonuclease); AJR18441.1 (Hypothetical protein); AIY17607.1 (DNA-3-methyladenine glycosylase); AIY17609.1 (Hypothetical protein); AIY18454.1 (Hypothetical protein); AIY18455.2 (Inositol-1-monophosphatase); AIY18797.1 (Hypothetical protein); mshA (Glycosyltransferase MshA involved in mycothiol biosynthesis); AIY18799.1 (Short chain dehydrogenase); AIY19349.1 (Hypothetical protein); AIY19588.2 (Hypothetical protein); AJR18869.1 (Putative conserved transmembrane protein); AJR18870.1 (Multimodular transpeptidase-transglycosylase); AIY19589.1 (RNA polymerase ECF sigma factor); AIY19590.1 (Hypothetical protein); AIY19591.2 (Transcriptional regulator, PadR family); AIY19592.2 (Inositol-1-phosphate synthase)
Mixed, incl. SEC-C motif, and Inositol phosphate phosphatase activity: AIY16459.1 (Putative membrane protein); AJR18172.1 (Hypothetical protein); AJR18370.1 (UPF0225 protein YchJ); AIY17275.1 (FAD-dependent oxidoreductase); AJR18371.1 (Permease of the major facilitator superfamily); suhB (Inositol-1-monophosphatase); AIY19897.1 (L-gulono-1,4-lactone oxidase); AJR18411.1 (RecB family exonuclease); AIY18454.1 (Hypothetical protein); AIY18455.2 (Inositol-1-monophosphatase); AIY19349.1 (Hypothetical protein); AIY19588.2 (Hypothetical protein); AJR18869.1 (Putative conserved transmembrane protein); AJR18870.1 (Multimodular transpeptidase-transglycosylase); AIY19589.1 (RNA polymerase ECF sigma factor); AIY19590.1 (Hypothetical protein); AIY19591.2 (Transcriptional regulator, PadR family); AIY19592.2 (Inositol-1-phosphate synthase)
Mixed, incl. Transglycosylase, and Glycosyltransferase family 87: AIY16459.1 (Putative membrane protein); AJR18172.1 (Hypothetical protein); AJR18411.1 (RecB family exonuclease); AIY19349.1 (Hypothetical protein); AIY19588.2 (Hypothetical protein); AJR18869.1 (Putative conserved transmembrane protein); AJR18870.1 (Multimodular transpeptidase-transglycosylase); AIY19589.1 (RNA polymerase ECF sigma factor); AIY19590.1 (Hypothetical protein); AIY19591.2 (Transcriptional regulator, PadR family)
Mixed, incl. Transglycosylase, and Glycosyltransferase family 87: AIY19588.2 (Hypothetical protein); AJR18869.1 (Putative conserved transmembrane protein); AJR18870.1 (Multimodular transpeptidase-transglycosylase); AIY19589.1 (RNA polymerase ECF sigma factor); AIY19590.1 (Hypothetical protein)
Mixed, incl. SEC-C motif, and PD-(D/E)XK nuclease superfamily: AIY16459.1 (Putative membrane protein); AJR18172.1 (Hypothetical protein); AJR18411.1 (RecB family exonuclease); AIY19349.1 (Hypothetical protein); AIY19591.2 (Transcriptional regulator, PadR family)
Mixed, incl. Inositol phosphate phosphatase activity, and D-serine catabolic process: AJR18370.1 (UPF0225 protein YchJ); AIY17275.1 (FAD-dependent oxidoreductase); AJR18371.1 (Permease of the major facilitator superfamily); suhB (Inositol-1-monophosphatase); AIY19897.1 (L-gulono-1,4-lactone oxidase); AIY18454.1 (Hypothetical protein); AIY18455.2 (Inositol-1-monophosphatase); AIY19592.2 (Inositol-1-phosphate synthase)
Mixed, incl. DNA-3-methylbase glycosylase activity, and Acetylglucosaminyltransferase activity: AJR18441.1 (Hypothetical protein); AIY17607.1 (DNA-3-methyladenine glycosylase); AIY17609.1 (Hypothetical protein); AIY18797.1 (Hypothetical protein); mshA (Glycosyltransferase MshA involved in mycothiol biosynthesis); AIY18799.1 (Short chain dehydrogenase)
Mostly uncharacterized, incl. Regulator of K+ conductance, N-terminal, and Activator: AJR18474.1 (Hypothetical protein); AJR18121.1 (Long-chain-fatty-acid--CoA ligase); AIY19709.2 (Hypothetical protein); AJR18122.1 (Putative membrane protein); AJR18353.1 (Hypothetical protein); AIY17181.1 (Diguanylate cyclase/phosphodiesterase (GGDEF & EAL domains) with PAS/P); AIY19868.2 (Permease of the drug/metabolite transporter (DMT) superfamily); AIY17182.1 (Putative transcriptional regulatory protein); AIY17183.1 (Guanyl-specific ribonuclease Sa); AJR18354.1 (Hypothetical protein); crtD (Phytoene dehydrogenase); AIY17187.1 (YbaK/prolyl-tRNA synthetase associated region); AIY17188.1 (Hypothetical protein); AIY17189.1 (Hypothetical protein); AIY17190.2 (S-adenosylmethionine-dependent methyltransferase); AIY19870.1 (Putative membrane protein); AIY17284.1 (Trk system potassium uptake protein TrkA); AIY19885.1 (Trk system potassium uptake protein TrkA); AIY17285.1 (Putative conserved integral membrane alanine and valine and leucine ri); AIY17286.1 (23S rRNA (Uracil-5-) -methyltransferase RumA); AIY17287.1 (Hypothetical protein); AIY17288.1 (Hypothetical protein); AJR18373.1 (Hypothetical protein); yhgE (Membrane protein); AIY17798.1 (Hypothetical protein); AIY19957.2 (Potassium channel protein); AJR18475.1 (Inner membrane protein YihY, formerly thought to be RNase BN); AIY17799.1 (C4-dicarboxylate-transport transmembrane protein DctA); AIY17800.1 (Putative two-component sensor kinase); AIY17801.1 (Putative two-component system response regulator); dcp (Dipeptidyl carboxypeptidase Dcp); AJR18518.1 (Hypothetical protein); AIY18205.1 (Rossmann fold nucleotide-binding protein); AIY20221.1 (Transcriptional regulator, MarR family)
Mostly uncharacterized, incl. Activator, and Ion channel: AJR18474.1 (Hypothetical protein); AJR18121.1 (Long-chain-fatty-acid--CoA ligase); AIY19709.2 (Hypothetical protein); AJR18122.1 (Putative membrane protein); AJR18353.1 (Hypothetical protein); AIY17181.1 (Diguanylate cyclase/phosphodiesterase (GGDEF & EAL domains) with PAS/P); AIY19868.2 (Permease of the drug/metabolite transporter (DMT) superfamily); AIY17182.1 (Putative transcriptional regulatory protein); AIY17183.1 (Guanyl-specific ribonuclease Sa); AJR18354.1 (Hypothetical protein); AIY17798.1 (Hypothetical protein); AIY19957.2 (Potassium channel protein); AJR18475.1 (Inner membrane protein YihY, formerly thought to be RNase BN); AIY17799.1 (C4-dicarboxylate-transport transmembrane protein DctA); AIY17800.1 (Putative two-component sensor kinase); AIY17801.1 (Putative two-component system response regulator); AIY18205.1 (Rossmann fold nucleotide-binding protein); AIY20221.1 (Transcriptional regulator, MarR family)
Mostly uncharacterized, incl. Phosphopantetheine, and Hormone metabolic process: AJR18121.1 (Long-chain-fatty-acid--CoA ligase); AIY19709.2 (Hypothetical protein); AJR18122.1 (Putative membrane protein); AJR18353.1 (Hypothetical protein); AIY17181.1 (Diguanylate cyclase/phosphodiesterase (GGDEF & EAL domains) with PAS/P); AIY19868.2 (Permease of the drug/metabolite transporter (DMT) superfamily); AIY17182.1 (Putative transcriptional regulatory protein); AIY17183.1 (Guanyl-specific ribonuclease Sa); AJR18354.1 (Hypothetical protein); AIY18205.1 (Rossmann fold nucleotide-binding protein); AIY20221.1 (Transcriptional regulator, MarR family)
Mixed, incl. Galactose-binding-like domain superfamily, and Endoribonuclease activity: AJR18353.1 (Hypothetical protein); AIY17181.1 (Diguanylate cyclase/phosphodiesterase (GGDEF & EAL domains) with PAS/P); AIY19868.2 (Permease of the drug/metabolite transporter (DMT) superfamily); AIY17182.1 (Putative transcriptional regulatory protein); AIY17183.1 (Guanyl-specific ribonuclease Sa); AJR18354.1 (Hypothetical protein)
Mixed, incl. Phosphopantetheine, and Hormone metabolic process: AJR18121.1 (Long-chain-fatty-acid--CoA ligase); AIY19709.2 (Hypothetical protein); AJR18122.1 (Putative membrane protein); AIY18205.1 (Rossmann fold nucleotide-binding protein); AIY20221.1 (Transcriptional regulator, MarR family)
Mixed, incl. Activator, and Ion channel: AIY19957.2 (Potassium channel protein); AJR18475.1 (Inner membrane protein YihY, formerly thought to be RNase BN); AIY17799.1 (C4-dicarboxylate-transport transmembrane protein DctA); AIY17800.1 (Putative two-component sensor kinase); AIY17801.1 (Putative two-component system response regulator)
Mostly uncharacterized, incl. Potassium uptake protein TrkA, and Peptidase M3A/M3B: crtD (Phytoene dehydrogenase); AIY17187.1 (YbaK/prolyl-tRNA synthetase associated region); AIY17188.1 (Hypothetical protein); AIY17189.1 (Hypothetical protein); AIY17190.2 (S-adenosylmethionine-dependent methyltransferase); AIY19870.1 (Putative membrane protein); AIY17284.1 (Trk system potassium uptake protein TrkA); AIY19885.1 (Trk system potassium uptake protein TrkA); AIY17285.1 (Putative conserved integral membrane alanine and valine and leucine ri); AIY17286.1 (23S rRNA (Uracil-5-) -methyltransferase RumA); AIY17287.1 (Hypothetical protein); AIY17288.1 (Hypothetical protein); AJR18373.1 (Hypothetical protein); yhgE (Membrane protein); dcp (Dipeptidyl carboxypeptidase Dcp); AJR18518.1 (Hypothetical protein)
Mixed, incl. Potassium uptake protein TrkA, and (Uracil-5)-methyltransferase family: AIY17284.1 (Trk system potassium uptake protein TrkA); AIY19885.1 (Trk system potassium uptake protein TrkA); AIY17285.1 (Putative conserved integral membrane alanine and valine and leucine ri); AIY17286.1 (23S rRNA (Uracil-5-) -methyltransferase RumA); AIY17287.1 (Hypothetical protein); AIY17288.1 (Hypothetical protein)
Mixed, incl. Carotenoid metabolic process, and Methyltransferase small domain: crtD (Phytoene dehydrogenase); AIY17188.1 (Hypothetical protein); AIY17189.1 (Hypothetical protein); AIY17190.2 (S-adenosylmethionine-dependent methyltransferase); AIY19870.1 (Putative membrane protein)
O-Antigen nucleotide sugar biosynthesis, and Polysaccharide biosynthetic process: AIY15705.2 (Nucleoside-diphosphate-sugar epimerase); AIY19687.1 (dTDP-4-dehydrorhamnose 3,5-epimerase); AIY16026.1 (dTDP-glucose 4,6-dehydratase); AIY16027.2 (Glucose-1-phosphate thymidylyltransferase); AIY16029.2 (Putative aminotransferase, class-II); AIY16031.1 (Glycosyltransferase-like protein); AIY16032.1 (Hypothetical protein); AIY16033.1 (UDP-N-acetylglucosamine 2-epimerase); AIY16034.1 (Hypothetical protein); AIY16035.1 (UDP-4-amino-4-deoxy-L-arabinose--oxoglutarate aminotransferase); AIY16036.1 (NAD-dependent dehydrogenase); AJR18083.1 (Dolichol-phosphate mannosyltransferase in lipid-linked oligosaccharide); AIY16037.1 (UDP-N-acetyl-D-mannosaminuronic acid dehydrogenase); AIY16038.1 (N-acetylglucosamine-1-phosphate uridyltransferase); AIY16045.1 (Putative capsular polysaccharide biosynthesis protein,Glycosyl Transfe); AIY16284.2 (UTP--glucose-1-phosphate uridylyltransferase); AJR18263.1 (Hypothetical protein); AJR18264.1 (Stress response protein); AIY16833.1 (Lipopolysaccharide core biosynthesis glycosyltransferase lpsD); AJR18315.1 (Undecaprenyl-phosphate galactosephosphotransferase); AIY17023.1 (Tyrosine-protein kinase Wzc); galE-2 (UDP-glucose 4-epimerase); manB (Phosphomannomutase); AIY18445.1 (Mannose-1-phosphate guanylyltransferase (GDP)); AIY18448.1 (Teichoic acid export ATP-binding protein TagH); AIY20062.2 (O-antigen export system permease protein); AIY18449.1 (Galactofuranosyl transferase); AIY18450.1 (UDP-galactopyranose mutase); AIY18451.1 (Hypothetical protein); AIY18452.1 (Glycosyl transferase, family 2); AIY18453.2 (Putative glycosyl transferase); AIY18542.2 (Phosphomannomutase); galE (UDP-glucose 4-epimerase); AIY20121.2 (Undecaprenyl-phosphate galactosephosphotransferase); AIY18856.1 (Ankyrin repeat); AJR18697.1 (Mannose-6-phosphate isomerase); AIY18859.1 (UDP-glucose 6-dehydrogenase UdgA); AJR18702.1 (Glycosyl transferase, group 2 family protein); AIY18862.1 (Hypothetical protein); AIY18864.1 (Putative integral membrane protein); AIY18865.1 (Lipopolysaccharide cholinephosphotransferase LicD1); AIY18866.1 (Capsular polysaccharide biosynthesis protein); AIY18867.1 (Tyrosine-protein kinase Wzc); AJR18704.1 (Methyl-accepting chemotaxis protein); AIY18895.2 (Tyrosine-protein kinase Wzc); AIY18904.1 (Putative integral membrane protein); gmd (GDP-mannose 4,6-dehydratase); AJR18709.1 (GDP-mannose 4,6-dehydratase); AIY18912.1 (dTDP-glucose 4,6-dehydratase); AIY18913.1 (Glycosyltransferase); AIY18914.1 (Undecaprenyl-phosphate galactose phosphotransferase)
O-Antigen nucleotide sugar biosynthesis, and Polysaccharide biosynthetic process: AIY15705.2 (Nucleoside-diphosphate-sugar epimerase); AIY19687.1 (dTDP-4-dehydrorhamnose 3,5-epimerase); AIY16026.1 (dTDP-glucose 4,6-dehydratase); AIY16027.2 (Glucose-1-phosphate thymidylyltransferase); AIY16029.2 (Putative aminotransferase, class-II); AIY16033.1 (UDP-N-acetylglucosamine 2-epimerase); AIY16034.1 (Hypothetical protein); AIY16035.1 (UDP-4-amino-4-deoxy-L-arabinose--oxoglutarate aminotransferase); AIY16036.1 (NAD-dependent dehydrogenase); AJR18083.1 (Dolichol-phosphate mannosyltransferase in lipid-linked oligosaccharide); AIY16037.1 (UDP-N-acetyl-D-mannosaminuronic acid dehydrogenase); AIY16038.1 (N-acetylglucosamine-1-phosphate uridyltransferase); AIY16045.1 (Putative capsular polysaccharide biosynthesis protein,Glycosyl Transfe); AIY16284.2 (UTP--glucose-1-phosphate uridylyltransferase); AJR18315.1 (Undecaprenyl-phosphate galactosephosphotransferase); AIY17023.1 (Tyrosine-protein kinase Wzc); galE-2 (UDP-glucose 4-epimerase); manB (Phosphomannomutase); AIY18445.1 (Mannose-1-phosphate guanylyltransferase (GDP)); AIY18448.1 (Teichoic acid export ATP-binding protein TagH); AIY20062.2 (O-antigen export system permease protein); AIY18449.1 (Galactofuranosyl transferase); AIY18450.1 (UDP-galactopyranose mutase); AIY18451.1 (Hypothetical protein); AIY18452.1 (Glycosyl transferase, family 2); AIY18453.2 (Putative glycosyl transferase); AIY18542.2 (Phosphomannomutase); galE (UDP-glucose 4-epimerase); AIY20121.2 (Undecaprenyl-phosphate galactosephosphotransferase); AIY18856.1 (Ankyrin repeat); AJR18697.1 (Mannose-6-phosphate isomerase); AIY18859.1 (UDP-glucose 6-dehydrogenase UdgA); AJR18702.1 (Glycosyl transferase, group 2 family protein); AIY18862.1 (Hypothetical protein); AIY18864.1 (Putative integral membrane protein); AIY18865.1 (Lipopolysaccharide cholinephosphotransferase LicD1); AIY18866.1 (Capsular polysaccharide biosynthesis protein); AIY18867.1 (Tyrosine-protein kinase Wzc); AJR18704.1 (Methyl-accepting chemotaxis protein); AIY18895.2 (Tyrosine-protein kinase Wzc); AIY18904.1 (Putative integral membrane protein); gmd (GDP-mannose 4,6-dehydratase); AJR18709.1 (GDP-mannose 4,6-dehydratase); AIY18912.1 (dTDP-glucose 4,6-dehydratase); AIY18913.1 (Glycosyltransferase); AIY18914.1 (Undecaprenyl-phosphate galactose phosphotransferase)
O-Antigen nucleotide sugar biosynthesis, and Polysaccharide biosynthetic process: AIY15705.2 (Nucleoside-diphosphate-sugar epimerase); AIY19687.1 (dTDP-4-dehydrorhamnose 3,5-epimerase); AIY16026.1 (dTDP-glucose 4,6-dehydratase); AIY16027.2 (Glucose-1-phosphate thymidylyltransferase); AIY16029.2 (Putative aminotransferase, class-II); AIY16033.1 (UDP-N-acetylglucosamine 2-epimerase); AIY16034.1 (Hypothetical protein); AIY16035.1 (UDP-4-amino-4-deoxy-L-arabinose--oxoglutarate aminotransferase); AIY16036.1 (NAD-dependent dehydrogenase); AJR18083.1 (Dolichol-phosphate mannosyltransferase in lipid-linked oligosaccharide); AIY16037.1 (UDP-N-acetyl-D-mannosaminuronic acid dehydrogenase); AIY16038.1 (N-acetylglucosamine-1-phosphate uridyltransferase); AIY16045.1 (Putative capsular polysaccharide biosynthesis protein,Glycosyl Transfe); AIY16284.2 (UTP--glucose-1-phosphate uridylyltransferase); AJR18315.1 (Undecaprenyl-phosphate galactosephosphotransferase); AIY17023.1 (Tyrosine-protein kinase Wzc); galE-2 (UDP-glucose 4-epimerase); manB (Phosphomannomutase); AIY18445.1 (Mannose-1-phosphate guanylyltransferase (GDP)); AIY18542.2 (Phosphomannomutase); galE (UDP-glucose 4-epimerase); AIY20121.2 (Undecaprenyl-phosphate galactosephosphotransferase); AIY18856.1 (Ankyrin repeat); AJR18697.1 (Mannose-6-phosphate isomerase); AIY18859.1 (UDP-glucose 6-dehydrogenase UdgA); AIY18864.1 (Putative integral membrane protein); AIY18865.1 (Lipopolysaccharide cholinephosphotransferase LicD1); AIY18866.1 (Capsular polysaccharide biosynthesis protein); AIY18867.1 (Tyrosine-protein kinase Wzc); AJR18704.1 (Methyl-accepting chemotaxis protein); AIY18895.2 (Tyrosine-protein kinase Wzc); AIY18904.1 (Putative integral membrane protein); gmd (GDP-mannose 4,6-dehydratase); AJR18709.1 (GDP-mannose 4,6-dehydratase); AIY18912.1 (dTDP-glucose 4,6-dehydratase); AIY18913.1 (Glycosyltransferase); AIY18914.1 (Undecaprenyl-phosphate galactose phosphotransferase)
Polysaccharide biosynthetic process, and O-Antigen nucleotide sugar biosynthesis: AIY19687.1 (dTDP-4-dehydrorhamnose 3,5-epimerase); AIY16026.1 (dTDP-glucose 4,6-dehydratase); AIY16027.2 (Glucose-1-phosphate thymidylyltransferase); AIY16029.2 (Putative aminotransferase, class-II); AIY16033.1 (UDP-N-acetylglucosamine 2-epimerase); AIY16034.1 (Hypothetical protein); AIY16035.1 (UDP-4-amino-4-deoxy-L-arabinose--oxoglutarate aminotransferase); AIY16036.1 (NAD-dependent dehydrogenase); AJR18083.1 (Dolichol-phosphate mannosyltransferase in lipid-linked oligosaccharide); AIY16037.1 (UDP-N-acetyl-D-mannosaminuronic acid dehydrogenase); AIY16038.1 (N-acetylglucosamine-1-phosphate uridyltransferase); AIY16045.1 (Putative capsular polysaccharide biosynthesis protein,Glycosyl Transfe); AJR18315.1 (Undecaprenyl-phosphate galactosephosphotransferase); AIY17023.1 (Tyrosine-protein kinase Wzc); AIY20121.2 (Undecaprenyl-phosphate galactosephosphotransferase); AIY18864.1 (Putative integral membrane protein); AIY18865.1 (Lipopolysaccharide cholinephosphotransferase LicD1); AIY18866.1 (Capsular polysaccharide biosynthesis protein); AIY18867.1 (Tyrosine-protein kinase Wzc); AJR18704.1 (Methyl-accepting chemotaxis protein); AIY18895.2 (Tyrosine-protein kinase Wzc); AIY18904.1 (Putative integral membrane protein); AJR18709.1 (GDP-mannose 4,6-dehydratase); AIY18913.1 (Glycosyltransferase); AIY18914.1 (Undecaprenyl-phosphate galactose phosphotransferase)
Mixed, incl. Polyketide sugar unit biosynthesis, and O-Antigen nucleotide sugar biosynthesis: AIY19687.1 (dTDP-4-dehydrorhamnose 3,5-epimerase); AIY16026.1 (dTDP-glucose 4,6-dehydratase); AIY16027.2 (Glucose-1-phosphate thymidylyltransferase); AIY16029.2 (Putative aminotransferase, class-II); AIY16033.1 (UDP-N-acetylglucosamine 2-epimerase); AIY16034.1 (Hypothetical protein); AIY16035.1 (UDP-4-amino-4-deoxy-L-arabinose--oxoglutarate aminotransferase); AIY16036.1 (NAD-dependent dehydrogenase); AIY16037.1 (UDP-N-acetyl-D-mannosaminuronic acid dehydrogenase); AIY16038.1 (N-acetylglucosamine-1-phosphate uridyltransferase); AIY18904.1 (Putative integral membrane protein)
Mixed, incl. UDP binding domain, and Inositol metabolic process: AIY16033.1 (UDP-N-acetylglucosamine 2-epimerase); AIY16035.1 (UDP-4-amino-4-deoxy-L-arabinose--oxoglutarate aminotransferase); AIY16036.1 (NAD-dependent dehydrogenase); AIY16037.1 (UDP-N-acetyl-D-mannosaminuronic acid dehydrogenase); AIY16038.1 (N-acetylglucosamine-1-phosphate uridyltransferase)
Mixed, incl. SnoaL-like domain, and SnoaL-like domain: AIY17405.1 (Transcriptional regulator, TetR family); AIY17406.1 (GTP cyclohydrolase II); AIY18283.1 (Short-chain dehydrogenase/reductase SDR); AIY18351.1 (Hypothetical protein); AIY19045.1 (Hypothetical protein)
Bacterial sugar transferase, and AAA domain: AJR18315.1 (Undecaprenyl-phosphate galactosephosphotransferase); AIY17023.1 (Tyrosine-protein kinase Wzc); AIY20121.2 (Undecaprenyl-phosphate galactosephosphotransferase); AIY18864.1 (Putative integral membrane protein); AIY18865.1 (Lipopolysaccharide cholinephosphotransferase LicD1); AIY18866.1 (Capsular polysaccharide biosynthesis protein); AIY18867.1 (Tyrosine-protein kinase Wzc); AJR18704.1 (Methyl-accepting chemotaxis protein); AIY18895.2 (Tyrosine-protein kinase Wzc); AIY18914.1 (Undecaprenyl-phosphate galactose phosphotransferase)
Chain length determinant protein, and Bacterial sugar transferase: AJR18315.1 (Undecaprenyl-phosphate galactosephosphotransferase); AIY17023.1 (Tyrosine-protein kinase Wzc); AIY20121.2 (Undecaprenyl-phosphate galactosephosphotransferase); AIY18867.1 (Tyrosine-protein kinase Wzc); AIY18895.2 (Tyrosine-protein kinase Wzc)
O-Antigen nucleotide sugar biosynthesis, and ANK repeat: AIY15705.2 (Nucleoside-diphosphate-sugar epimerase); AIY16284.2 (UTP--glucose-1-phosphate uridylyltransferase); galE-2 (UDP-glucose 4-epimerase); manB (Phosphomannomutase); AIY18445.1 (Mannose-1-phosphate guanylyltransferase (GDP)); AIY18542.2 (Phosphomannomutase); galE (UDP-glucose 4-epimerase); AIY18856.1 (Ankyrin repeat); AJR18697.1 (Mannose-6-phosphate isomerase); AIY18859.1 (UDP-glucose 6-dehydrogenase UdgA); gmd (GDP-mannose 4,6-dehydratase); AIY18912.1 (dTDP-glucose 4,6-dehydratase)
